Sensory perception of sweet, bitter, and umami (glutamate) taste

Organism: Sus scrofa
Source: Reactome R-SSC-9717207; GO: sensory perception of taste (GO:0050909)

Inferred computationally, by protein orthology, from the curated human pathway; names of forms and residue numbers follow that pathway's proteins.

PMID: 32607758, 28655883, 31963712, 23404938, 32185015, 11854532, 33030576, 19571214, 32416872, 21232137, 25624459, 32824721, 19571230, 26247011, 11696554

Parent pathway: Sensory perception of taste

Steps, following the curated links (steps without a link are placed after those that make their inputs):

Step 1: I(1,4,5)P3 binds ITPR3 tetramer
Inputs: IP3-gated Ca-channel type 3 [endoplasmic reticulum membrane] + 4 IP3 [cytosol]
Outputs: IP3-gated Ca-channel type 3 (open) [endoplasmic reticulum membrane]
Where:
  IP3-gated Ca-channel type 3 = complex of 4 ITPR3
  IP3 = 1D-myo-inositol 1,4,5-trisphosphate(6-)
  IP3-gated Ca-channel type 3 (open) = complex of 4 IP3, 4 ITPR3
PMID: 9065781, 30013099, 8288584
Leads to: step 2

Step 2: ITPR3 transports Ca2+ from the endoplasmic reticulum to the cytosol
Inputs: Ca2+ [endoplasmic reticulum lumen]
Outputs: Ca2+ [cytosol]
Catalyst: IP3-gated Ca-channel type 3 (open) [endoplasmic reticulum membrane], intracellularly gated calcium channel activity (active unit: ITPR3)
PMID: 30563861, 17925404

Step 3: Bitter compound binds bitter taste receptor (TAS2R)
Inputs: Ligand of TAS2R (non-orphan) [extracellular region] + TAS2R:GNAT3:GDP:GNB1,3:GNG13 [plasma membrane]
Outputs: TAS2R:ligand:GNAT3:GDP:GNB1,3:GNG13 [plasma membrane]
Where:
  Ligand of TAS2R (non-orphan) = any of Ligand of TAS2R1, Ligand of TAS2R10, Ligand of TAS2R13, Ligand of TAS2R14, Ligand of TAS2R16, Ligand of TAS2R20, CQ, Ligand of TAS2R30, Ligand of TAS2R31, Ligand of TAS2R38, Ligand of TAS2R39, Ligand of TAS2R4, Ligand of TAS2R40, Chloramphenicol, Ligand of TAS2R43, Ligand of TAS2R46, o-phenanthroline, Ligand of TAS2R50, Ligand of TAS2R7, Ligand of TAS2R8
  Ligand of TAS2R1 = any of DEXM, diphenidol, diphenylthiourea, sodium cyclamate, SCN(-), Amarogentin, Arborescin, Cascarillin, Chloramphenicol, Parthenolide, Picrotoxinin, Thiamine, Yohimbine, cis-isohumulone
  DEXM = dextromethorphan [Guide to Pharmacology:6953]
  diphenylthiourea = N,N'-diphenylthiourea
  sodium cyclamate = Cyclamate
  SCN(-) = thiocyanate
  Thiamine = vitamin B1
  Ligand of TAS2R10 = any of azathioprine, benzoin, CQ, chlorpheniramine, cycloheximide, dapsone, denatonium benzoate, DEXM, diphenidol, famotidine, R-1625, Absynthin, Arborescin, Arglabin, Artemorin, Camphor, Brucine, Caffeine, Cascarillin, Chloramphenicol, coumarin, Cucurbitacin B, Cucurbitacin E, Erythromycin, Papaverine, Parthenolide, Picrotoxinin, Quassin, Quinine, Yohimbine
  CQ = chloroquine [Guide to Pharmacology:5535]
  chlorpheniramine = chlorpheniramine [Guide to Pharmacology:6976]
  denatonium benzoate = denatonium benzoate [PubChem Compound:19518]
  famotidine = famotidine [Guide to Pharmacology:7074]
  R-1625 = haloperidol [Guide to Pharmacology:86]
  Absynthin = absinthin
  Ligand of TAS2R13 = any of denatonium benzoate, diphenidol
  Ligand of TAS2R14 = any of azathioprine, benzamide, benzoin, carisoprodol, chlorhexidine, chlorpheniramine, diphenhydramine, diphenidol, diphenylthiourea, divinylsulfoxide, flufenamic acid, R-1625, p-methoxyphenol, benzoate, Absynthin, Arborescin, Arglabin, Aristolochic acid, Artemorin, Camphor, Caffeine, Cascarillin, coumarin, Cucurbitacin B, Falcarindiol, Noscapine, Papaverine, Parthenolide, Picrotoxinin, Quassin, Quinine, cis-isohumulone, 3,5-dihydroxyanisole
  diphenhydramine = diphenhydramine [Guide to Pharmacology:1224]
  divinylsulfoxide = divinyl sulfoxide [PubChem Compound:14217]
  Aristolochic acid = aristolochic acid A
  3,5-dihydroxyanisole = flamenol
  Ligand of TAS2R16 = any of diphenidol, benzoate, Amygdalin, Arbutin, Helicin, Salicin, Sinigrin
  Arbutin = hydroquinone O-beta-D-glucopyranoside
  Ligand of TAS2R20 = any of cromolyn, diphenidol
  cromolyn = cromoglycate(2-)
  Ligand of TAS2R30 = any of Absynthin, Amarogentin, Andrographolide, Artemorin, Camphor, Cascarillin, Picrotoxinin, Quassin, denatonium benzoate, diphenidol
  Ligand of TAS2R31 = any of Aloin, Aristolochic acid, Parthenolide, Quinine, acesulfame K, diphenidol, famotidine, SACC
  acesulfame K = acesulfame
  SACC = saccharin
  Ligand of TAS2R38 = any of acetylthiourea, caprolactam, chlorpheniramine, dimethyl thioformamide, diphenidol, diphenylthiourea, N-ethylthiourea, N,N'-ethylene thiourea, MTZ, 4(6)-methyl-2-thiouracil, methylthiourea, phenylthiocarbamide, propylthiouracil, sodium cyclamate, SCN(-), Ethylpyrazine, Limonin, Phenethyl isothiocyanate, Sinigrin, Yohimbine, AITC
  acetylthiourea = N-acetylthiourea
  caprolactam = epsilon-caprolactam
  dimethyl thioformamide = dimethylthioformamide [PubChem Compound:69794]
  N,N'-ethylene thiourea = Ethylenethiourea
  MTZ = methimazole
  4(6)-methyl-2-thiouracil = Methylthiouracil
  methylthiourea = N-methylthiourea
  phenylthiocarbamide = N-phenylthiourea
  propylthiouracil = 6-propyl-2-thiouracil
  AITC = allyl isothiocyanate
  Ligand of TAS2R39 = any of Amarogentin, Chloramphenicol, Colchicine, Quinine, Thiamine, paracetamol, azathioprine, CQ, chlorpheniramine, diphenidol, denatonium benzoate
  Ligand of TAS2R4 = any of azathioprine, chlorpheniramine, dapsone, denatonium benzoate, diphenidol, propylthiouracil, Amarogentin, Arborescin, Artemorin, Camphor, Colchicine, Parthenolide, Quassin, Quinine, Yohimbine
  Ligand of TAS2R40 = any of Quinine, chlorpheniramine, dapsone, diphenhydramine, diphenidol, cis-isohumulone
  Ligand of TAS2R43 = any of Aloin, Amarogentin, Arborescin, Arglabin, Aristolochic acid, Caffeine, Chloramphenicol, Falcarindiol, Grosshemin, Helicin, Quinine, acesulfame K, cromolyn, denatonium benzoate, diphenidol, SACC
  Ligand of TAS2R46 = any of Absynthin, Amarogentin, Andrographolide, Arborescin, Arglabin, Artemorin, Brucine, Caffeine, Cascarillin, Chloramphenicol, Cnicin, Colchicine, Crispolide, Grosshemin, Parthenolide, Picrotoxinin, Quassin, Quinine, Strychnine, Tatridin B, Yohimbine, azathioprine, carisoprodol, chlorpheniramine, denatonium benzoate, diphenidol, hydrocortisone, orphenadrine, cortisone
  hydrocortisone = 4,5-dihydrocortisone
  o-phenanthroline = 1,10-phenanthroline
  Ligand of TAS2R50 = any of Amarogentin, Andrographolide
  Ligand of TAS2R7 = any of CQ, chlorpheniramine, cromolyn, diphenidol, Caffeine, Papaverine, Strychnine
  Ligand of TAS2R8 = any of denatonium benzoate, SACC, Chloramphenicol, Parthenolide
  TAS2R:GNAT3:GDP:GNB1,3:GNG13 = complex of TAS2R (non-orphan), GNAT3:GDP:GNB1,3:GNG13
  TAS2R (non-orphan) = any of TAS2R1, TAS2R10, TAS2R16, LOC100154902(1-309), TAS2R3, TAS2R39, TAS2R4, TAS2R40, TAS2R41, TAS2R7
  GNAT3:GDP:GNB1,3:GNG13 = complex of GNAT3:GDP, GNB3, GNG13
  GNAT3:GDP = complex of GNAT3, GDP
  TAS2R:ligand:GNAT3:GDP:GNB1,3:GNG13 = complex of TAS2R (non-orphan):ligand, GNAT3:GDP:GNB1,3:GNG13
  TAS2R (non-orphan):ligand = any of TAS2R10:ligand, TAS2R16:ligand, TAS2R1:ligand, TAS2R20:ligand, TAS2R30:ligand, TAS2R31:ligand, TAS2R39:ligand, TAS2R3:ligand, TAS2R40:ligand, TAS2R41:ligand, TAS2R43:ligand, TAS2R46:ligand, TAS2R4:ligand, TAS2R50:ligand, TAS2R7:ligand
  TAS2R10:ligand = complex of Ligand of TAS2R10, TAS2R10
  TAS2R16:ligand = complex of TAS2R16, Ligand of TAS2R16
  TAS2R1:ligand = complex of Ligand of TAS2R1, TAS2R1
  TAS2R20:ligand = complex of Ligand of TAS2R20, LOC100154902(1-309)
  TAS2R30:ligand = complex of LOC100154902(1-319), Ligand of TAS2R30
  TAS2R31:ligand = complex of Ligand of TAS2R31, LOC100154902(1-309)
  TAS2R39:ligand = complex of TAS2R39, Ligand of TAS2R39
  TAS2R3:ligand = complex of CQ, TAS2R3
  TAS2R40:ligand = complex of Ligand of TAS2R40, TAS2R40
  TAS2R41:ligand = complex of TAS2R41, Chloramphenicol
  TAS2R43:ligand = complex of Ligand of TAS2R43, LOC100154902(1-309)
  TAS2R46:ligand = complex of Ligand of TAS2R46, LOC100154902(1-309)
  TAS2R4:ligand = complex of Ligand of TAS2R4, TAS2R4
  TAS2R50:ligand = complex of Ligand of TAS2R50, LOC100154902(1-299)
  TAS2R7:ligand = complex of Ligand of TAS2R7, TAS2R7
PMID: 20022913, 23632330, 10761935

Step 4: L-Glu or L-Asp and 5' nucleotide bind TAS1R1:TAS1R3:GNAT3:GDP:GNB1,3:GNG13
Inputs: GMP,IMP [extracellular region] + TAS1R1:TAS1R3:GNAT3:GDP:GNB1,3:GNG13 [plasma membrane] + L-Glu,L-Asp [extracellular region]
Outputs: L-Glu,L-Asp:GMP,IMP:TAS1R1:TAS1R3:GNAT3:GDP:GNB1,3:GNG13 [plasma membrane]
Where:
  GMP,IMP = any of GMP, IMP
  GMP = guanosine 5'-monophosphate(2-)
  TAS1R1:TAS1R3:GNAT3:GDP:GNB1,3:GNG13 = complex of TAS1R1:TAS1R3, GNAT3:GDP:GNB1,3:GNG13
  TAS1R1:TAS1R3 = complex of TAS1R1, TAS1R3
  L-Glu,L-Asp = any of L-Asp, L-Glu
  L-Asp = L-aspartate(1-)
  L-Glu = L-glutamate(1-)
  L-Glu,L-Asp:GMP,IMP:TAS1R1:TAS1R3:GNAT3:GDP:GNB1,3:GNG13 = complex of TAS1R1:TAS1R3:L-Glu,L-Asp:GMP,IMP, GNAT3:GDP:GNB1,3:GNG13
  TAS1R1:TAS1R3:L-Glu,L-Asp:GMP,IMP = complex of GMP,IMP, TAS1R1:TAS1R3, L-Glu,L-Asp
PMID: 19104071, 19696921, 15353592, 23339178, 11917125, 24214976, 12869700, 16495435, 21422378, 19571210, 24633359

Step 5: Sweet compound binds sweet taste receptor (TAS1R2:TAS1R3)
Inputs: Sweet taste compounds [extracellular region] + TAS1R2:TAS1R3:GNAT3:GDP:GNB1,3:GNG13 [plasma membrane]
Outputs: TAS1R2:TAS1R3:Sweet compound:GNAT3:GDP:GNB1,3:GNG13 [plasma membrane]
Where:
  Sweet taste compounds = any of D-Trp, Suc, aspartame, SACC, sodium cyclamate, Glc, Fru, Mal
  D-Trp = D-tryptophan
  Suc = sucrose
  aspartame = aspartame zwitterion
  Glc = D-glucopyranose
  Fru = D-fructose
  Mal = maltose
  TAS1R2:TAS1R3:GNAT3:GDP:GNB1,3:GNG13 = complex of TAS1R2:TAS1R3, GNAT3:GDP:GNB1,3:GNG13
  TAS1R2:TAS1R3 = complex of TAS1R2, TAS1R3
  TAS1R2:TAS1R3:Sweet compound:GNAT3:GDP:GNB1,3:GNG13 = complex of TAS1R2:TAS1R3:Sweet taste compounds, GNAT3:GDP:GNB1,3:GNG13
  TAS1R2:TAS1R3:Sweet taste compounds = complex of Sweet taste compounds, TAS1R2:TAS1R3
PMID: 26377607, 25853419, 11917125, 12869700, 16495435, 19571210, 21795555, 24360415

Members (17): GNAT3, GNB3, GNG13, ITPR3, LOC100154902, TAS1R1, TAS1R2, TAS1R3, TAS2R1, TAS2R10, TAS2R16, TAS2R3, TAS2R39, TAS2R4, TAS2R40, TAS2R41, TAS2R7